Organism: Carpinus fangiana
Source: MapMan bin assignment (PLAZA 5.0)

Genes assigned to this bin (1):
- Cfa001691

MapMan bin: Vesicle trafficking > exocytic trafficking > Exocyst complex > component SEC8
Identifier: 22.5.1.5
Parent bin: Vesicle trafficking > exocytic trafficking > Exocyst complex
